NAD biosynthesis in Arthrobacter alpinus A3

Genome GCF_000755585.2 (Actinomycetota); 9 of 9 orthologous groups present.

- NadB, Aspartate oxidase (COG0029; EC 1.4.3.16): MB46_RS10595 (WP_083508786.1, 590 aa)
  L-aspartate + O2 = iminosuccinate + H2O2
- NadA, Quinolinate synthase (COG0379; EC 2.5.1.72): MB46_RS10600 (WP_044571542.1, 447 aa)
  iminosuccinate + dihydroxyacetone phosphate = quinolinate + phosphate + 2 H2O + H(+)
- NadC, Nicotinate-nucleotide pyrophosphorylase (COG0157; EC 2.4.2.19): MB46_RS10590 (WP_083508785.1, 310 aa)
  nicotinate beta-D-ribonucleotide + CO2 + diphosphate = quinolinate + 5-phospho-alpha-D-ribose 1-diphosphate + 2 H(+)
- PncB, Nicotinate phosphoribosyltransferase (COG1488; EC 6.3.4.21): MB46_RS10750 (WP_204247085.1, 447 aa)
  5-phospho-alpha-D-ribose 1-diphosphate + nicotinate + ATP + H2O = nicotinate beta-D-ribonucleotide + ADP + phosphate + diphosphate
- NadD, Nicotinate mononucleotide adenylyltransferase (COG1057; EC 2.7.7.18): MB46_RS08935 (WP_275425705.1, 220 aa)
  nicotinate beta-D-ribonucleotide + ATP + H(+) = deamido-NAD(+) + diphosphate
- NadE, NAD+ synthase (COG0171; EC 6.3.1.5): MB46_RS15010 (WP_044579907.1, 273 aa)
  deamido-NAD(+) + NH4(+) + ATP = AMP + diphosphate + NAD(+) + H(+)
- NadR, Nicotinamide mononucleotide adenylyltransferase (COG1056; EC 2.7.7.1): MB46_RS14225 (WP_044576067.1, 367 aa)
  beta-nicotinamide D-ribonucleotide + ATP + H(+) = diphosphate + NAD(+)
- PncC, Nicotinamide mononucleotide deamidase (COG1546; EC 3.5.1.42): MB46_RS03895 (WP_044579141.1, 164 aa)
  beta-nicotinamide D-ribonucleotide + H2O = nicotinate beta-D-ribonucleotide + NH4(+)
- NadR3, Ribosylnicotinamide kinase (COG3172; EC 2.7.1.22): MB46_RS14225 (WP_044576067.1, 367 aa), MB46_RS19205 (WP_044578629.1, 234 aa)
  beta-nicotinamide D-riboside + ATP = beta-nicotinamide D-ribonucleotide + ADP + H(+)
